EMBL GEMs Sphingomonas pituitosa NBRC 102491: genome-scale metabolic model of Sphingomonas pituitosa NBRC 102491
Built automatically with CarveMe from the RefSeq genome (Machado et al. 2018, PMID 30192979).

The model has 1641 reactions, 1175 metabolites and 737 genes. Metabolites by compartment: cytosol 833, periplasm 187, extracellular space 155.
The model file names no subsystems; reactions are grouped by the subsystem or pathway that their identifiers have in BiGG, VMH, KEGG or MetaCyc, so a group may be only a fragment of its pathway.

Subsystems (reactions, genes):
- Glycerophospholipid metabolism: 158, 19
- Exchange and demand reactions: 156, 0
- Cofactor and Prosthetic Group Biosynthesis: 134, 105
- Cell Envelope Biosynthesis: 124, 46
- Transport, Inner Membrane: 114, 36
- Alternate Carbon Metabolism: 77, 59
- Transport: 69, 36
- Nucleotide Salvage Pathway: 69, 48
- Transport, Outer Membrane Porin: 54, 5
- Membrane Lipid Metabolism: 50, 24
- Inorganic Ion Transport and Metabolism: 37, 34
- Arginine and proline metabolism: 34, 27
- Transport, extracellular: 34, 16
- Transport, Outer Membrane: 26, 15
- Murein Recycling: 25, 19
- PHAs Metabolism: 22, 3
- Purine and Pyrimidine Biosynthesis: 22, 20
- Oxidative Phosphorylation: 22, 29
- Valine, leucine, and isoleucine metabolism: 20, 19
- Glycolysis / Gluconeogenesis: 19, 22
- Tyrosine, Tryptophan, and Phenylalanine Metabolism: 19, 19
- Aromatic Compounds Degradation, B Ketoadipate pathway: 17, 7
- Cysteine Metabolism: 14, 25
- Reactions with no subsystem: 13, 11
- Threonine and Lysine Metabolism: 13, 19
- Methionine Metabolism: 12, 11
- Folate Metabolism: 12, 7
- Pentose phosphate pathway: 12, 15
- Murein Biosynthesis: 12, 7
- Lysine metabolism: 11, 4
- Histidine metabolism: 11, 13
- Pyruvate metabolism: 10, 11
- Citric Acid Cycle: 10, 10
- Nitrogen metabolism: 10, 9
- Glycine and Serine Metabolism: 8, 8
- Amino acids and related molecules: 7, 5
- Anaplerotic Reactions: 7, 9
- 4 hydroxyphenylacetate catabolism: 6, 3
- Vitamins and Cofactor Biosynthesis: 6, 4
- Alanine and Aspartate Metabolism: 6, 7
- Methylglyoxal Metabolism: 6, 6
- Aromatic Compound degradation: 6, 3
- Xylan Metabolism: 6, 3
- Carbohydrates and related molecules: 6, 3
- Tyrosine metabolism: 5, 5
- Fatty Acid Metabolism: 5, 0
- Fatty acid activation: 5, 4
- Glucan Metabolism: 5, 3
- Sulfur metabolism: 4, 4
- Valine, leucine and isoleucine degradation: 4, 1
- Central Metabolism: 4, 6
- NAD Metabolism: 4, 2
- Aromatic Acid Breakdown: 3, 2
- Lipids: 3, 2
- Fatty Acid Degradation: 3, 5
- Butanoate metabolism: 3, 4
- Lysine biosynthesis: 3, 2
- Nucleotides: 3, 3
- Polyprenyl Metabolism: 3, 2
- Glutamate metabolism: 3, 4
- Glycine, serine, alanine, and threonine metabolism: 3, 4
- Mannan Metabolism: 3, 1
- Nucleotides and nucleic acids: 3, 4
- Nucleotide Metabolism: 2, 2
- TCA cycle: 2, 3
- Amino Acid Metabolism: 2, 3
- Glycerolipid metabolism: 2, 2
- Redox Metabolism: 2, 2
- Starch and sucrose metabolism: 2, 2
- cyanophycin metabolism: 2, 2
- Folate biosynthesis: 2, 1
- Riboflavin metabolism: 2, 2
- Fructose and mannose metabolism: 2, 0
- Putative Transporters: 2, 0
- Galactose metabolism: 2, 1
- Glyoxylate and dicarboxylate metabolism: 2, 1
- Glyoxylate Metabolism: 2, 1
- Laminarine Metabolism: 2, 2
- Biomass and maintenance functions: 2, 3
- Gluconeogenesis: 2, 1
- Respiration: 2, 2
- Benzoate degradation: 1, 1
- Urea cycle and metabolism of amino groups: 1, 1
- Pyruvate Met: 1, 1
- Coenzymes and prosthetic groups: 1, 1
- Purine metabolism (De novo): 1, 2
- IMP Biosynthesis: 1, 2
- Glycine, serine and threonine metabolism: 1, 0
- Other Amino Acid Metabolism: 1, 1
- Pyrimidine metabolism: 1, 1
- Purine metabolism: 1, 0
- Cellulose Metabolism: 1, 1
- Fatty acid synthesis: 1, 0
- Methane metabolism: 1, 2
- Glutathione metabolism: 1, 1
- Energy Metabolism: 1, 0
- Inositol phosphate metabolism: 1, 2
- 1 2 Propanediol Catabolism: 1, 1
- Inositol Metabolism: 1, 1
- Propanoate metabolism: 1, 0
- Other: 1, 0
- Vitamin B6 metabolism: 1, 1
- Pyridoxine Metabolism: 1, 1
- Alternate Carbon source: 1, 0
- Pentose and glucuronate interconversions: 1, 0
- Secondary transporters: 1, 1
- Cofactor Metabolism: 1, 1
- FUM transport: 1, 0
- SUC transport: 1, 0
- Lipopolysaccharide biosynthesis: 1, 1
- Cofactor and Prosthetic Group Metabolism: 1, 2

Biomass reaction Biomass reaction: 0.000215957 10-Formyltetrahydrofolate + 0.497466 L-Alanine + 0.000215957 S-Adenosyl-L-methionine + 0.286451 L-Arginine + 0.233442 L-Asparagine + 0.233442 L-Aspartate + 52.4155 ATP + 0.00504062 Calcium + 0.00504062 Chloride + 0.000557809 Coenzyme A + 9.68419e-05 Co2+ + 0.129292 CTP + 0.000686609 Cu2+ + 0.0886878 L-Cysteine + 0.0253397 DATP + 0.0261638 DCTP + 0.0261638 DGTP + 0.0253397 DTTP + 0.000215957 Flavin adenine dinucleotide oxidized + 0.00650293 Fe2+ + 0.00756142 Fe3+ + 0.254849 L-Glutamine + 0.254849 L-Glutamate + 0.59329 Glycine + 0.208303 GTP + 47.0666 H2O + 0.0917461 L-Histidine + 0.281354 L-Isoleucine + 0.189029 Potassium + 0.436303 L-Leucine + 0.332324 L-Lysine + 0.148832 L-Methionine + 0.00840103 Magnesium + 0.000215957 5,10-Methylenetetrahydrofolate + 0.000669178 Mn2+ + 9.68419e-05 Menaquinol 8 + 0.00177318 Nicotinamide adenine dinucleotide + 0.000432883 Nicotinamide adenine dinucleotide phosphate + 0.179414 L-Phenylalanine + 0.214074 L-Proline + 0.000215957 Pyridoxal 5'-phosphate + 0.000215957 Riboflavin + 0.208977 L-Serine + 0.004201 Sulfate + 0.000215957 5,6,7,8-Tetrahydrofolate + 0.000215957 Thiamine diphosphate + 0.245675 L-Threonine + 0.0550478 L-Tryptophan + 0.133541 L-Tyrosine + 0.0968419 Undecaprenyl-diphospho-N-acetylmuramoyl-(N-acetylglucosamine)-L-ala-D-glu-meso-2,6-diaminopimeloyl-D-ala-D-ala + 0.139553 UTP + 0.409798 L-Valine + 0.000330231 Zinc => 52.2462 ADP + 52.2462 H+ + 52.242 Phosphate + 0.749462 Diphosphate